Cell cycle organisation > organellar DNA replication > genome stability maintenance > RecA-activity modulator (RecX)
Malus domestica, MapMan bin assignment (PLAZA 5.0)

Identifier: 13.5.8.3
Parent bin: Cell cycle organisation > organellar DNA replication > genome stability maintenance

Genes assigned to this bin (1):
- MD03G1037000
